NADH dehydrogenase in Caldanaerobacter subterraneus sub tengcongensis MB4

Genome GCF_000007085.1 (Clostridia); 4 of 15 orthologous groups present.

- NuoL, Membrane H+-translocase/NADH:ubiquinone oxidoreductase subunit 5 (chain L)/Multisubunit Na+/H+ antiporter, MnhA subunit (COG1009; EC 7.1.1.2): TTE_RS00615 (WP_011024630.1, 628 aa), TTE_RS08145 (WP_011025906.1, 479 aa)
  a ubiquinone + NADH + 5 H(+)(in) = a ubiquinol + NAD(+) + 4 H(+)(out)
- NuoI, Formate hydrogenlyase subunit 6/NADH:ubiquinone oxidoreductase 23 kD subunit (chain I) (COG1143; EC 7.1.1.2): TTE_RS00640 (WP_011024635.1, 123 aa), TTE_RS01665 (WP_011024799.1, 81 aa), TTE_RS04285 (WP_009609861.1, 596 aa), TTE_RS04490 (WP_031313907.1, 56 aa), TTE_RS08135 (WP_009610664.1, 198 aa), TTE_RS10475 (WP_011026275.1, 70 aa)
  a ubiquinone + NADH + 5 H(+)(in) = a ubiquinol + NAD(+) + 4 H(+)(out)
- NuoF, NADH:ubiquinone oxidoreductase, NADH-binding 51 kD subunit (chain F) (COG1894; EC 7.1.1.2): TTE_RS04285 (WP_009609861.1, 596 aa)
  a ubiquinone + NADH + 5 H(+)(in) = a ubiquinol + NAD(+) + 4 H(+)(out)
- NuoE, NADH:ubiquinone oxidoreductase 24 kD subunit (chain E) (COG1905; EC 7.1.1.2): TTE_RS04270 (WP_011025270.1, 169 aa)
  a ubiquinone + NADH + 5 H(+)(in) = a ubiquinol + NAD(+) + 4 H(+)(out)
Not found in this genome: NuoB (COG0377), NuoD (COG0649), NuoK (COG0713), NuoA (COG0838), NuoJ (COG0839), NuoC (COG0852), NuoH (COG1005), NuoN (COG1007), NuoM (COG1008), NuoG (COG1034), NDUFA12 (COG3761)
